Photosynthesis > photophosphorylation > cytochrome b6/f complex > assembly > assembly factor (HCF222)
Oryza brachyantha, MapMan bin assignment (PLAZA 5.0)

Identifier: 1.1.2.9.4
Parent bin: Photosynthesis > photophosphorylation > cytochrome b6/f complex > assembly

Genes assigned to this bin (1):
- LOC102721626 (uncharacterized LOC102721626)
